Dimethylallyl diphosphate biosynthesis in Allopseudospirillum japonicum

Class: Isoprenoid biosynthesis. Proteins placed by automatic annotation (unreviewed entries).

Sub-pathway: dimethylallyl diphosphate from (2E)-4-hydroxy-3-methylbutenyl diphosphate
Step 1 of 1: 4-hydroxy-3-methylbut-2-enyl diphosphate reductase (EC 1.17.7.4). Genes: ispH (SAMN05421831_10784, A0A1H6SQI7)
  isopentenyl diphosphate + 2 oxidized [2Fe-2S]-[ferredoxin] + H2O = (2E)-4-hydroxy-3-methylbut-2-enyl diphosphate + 2 reduced [2Fe-2S]-[ferredoxin] + 2 H(+) [RHEA:24488]
  dimethylallyl diphosphate + 2 oxidized [2Fe-2S]-[ferredoxin] + H2O = (2E)-4-hydroxy-3-methylbut-2-enyl diphosphate + 2 reduced [2Fe-2S]-[ferredoxin] + 2 H(+) [RHEA:24825]
